Organism: Gossypium hirsutum
Source: MapMan bin assignment (PLAZA 5.0)

Alpha-beta-Tubulin heterodimer (60):
Gohir.A01G111100, Gohir.A02G079300, Gohir.A03G015900, Gohir.A03G016000, Gohir.A03G016200, Gohir.A03G047400, Gohir.A03G078000, Gohir.A03G180700, Gohir.A04G117900, Gohir.A05G091200, Gohir.A05G110900, Gohir.A05G186400, Gohir.A05G214700, Gohir.A05G256800, Gohir.A06G003600, Gohir.A06G108400, Gohir.A07G118300, Gohir.A07G214700, Gohir.A08G181100, Gohir.A08G182500, Gohir.A09G041865, Gohir.A09G162600, Gohir.A09G175800, Gohir.A11G076100, Gohir.A11G234300,
Gohir.A11G299900, Gohir.A11G306300, Gohir.A13G099400, Gohir.A13G210300, Gohir.A13G225600, Gohir.D01G097800, Gohir.D02G087333, Gohir.D02G104000, Gohir.D02G203123, Gohir.D03G119800, Gohir.D03G151700, Gohir.D03G151900, Gohir.D03G152000, Gohir.D04G159600, Gohir.D05G092100, Gohir.D05G111300, Gohir.D05G189300, Gohir.D05G218000, Gohir.D06G006500, Gohir.D06G110500, Gohir.D07G122700, Gohir.D07G221300, Gohir.D08G199800, Gohir.D08G201000, Gohir.D09G042600,
Gohir.D09G158200, Gohir.D09G170500, Gohir.D11G080600, Gohir.D11G245300, Gohir.D11G314800, Gohir.D11G321700, Gohir.D12G078500, Gohir.D13G102800, Gohir.D13G214300, Gohir.D13G230700

Microtubule Tubulin heterodimer formation (67):
Gohir.A01G108100, Gohir.A02G062500, Gohir.A03G048200, Gohir.A03G146300, Gohir.A04G016500, Gohir.A04G057400, Gohir.A04G059800, Gohir.A05G076400, Gohir.A05G302400, Gohir.A07G114500, Gohir.A07G124200, Gohir.A07G159500, Gohir.A07G179600, Gohir.A07G187100, Gohir.A08G076500, Gohir.A08G221606, Gohir.A08G236200, Gohir.A09G033400, Gohir.A10G160600, Gohir.A10G194100, Gohir.A10G224000, Gohir.A11G057400, Gohir.A11G065000, Gohir.A11G094800, Gohir.A11G114100,
Gohir.A11G182100, Gohir.A12G042000, Gohir.A12G062700, Gohir.A12G110800, Gohir.A12G266850, Gohir.A12G267900, Gohir.D01G094500, Gohir.D03G072900, Gohir.D04G089200, Gohir.D04G096516, Gohir.D05G079200, Gohir.D05G301900, Gohir.D05G369700, Gohir.D05G369900, Gohir.D05G370300, Gohir.D07G118600, Gohir.D07G166900, Gohir.D07G186400, Gohir.D07G193600, Gohir.D08G086000, Gohir.D08G238633, Gohir.D08G256800, Gohir.D09G033600, Gohir.D10G085200, Gohir.D10G109450,
Gohir.D10G162700, Gohir.D10G201200, Gohir.D10G236300, Gohir.D10G236616, Gohir.D10G237000, Gohir.D11G061600, Gohir.D11G069300, Gohir.D11G099800, Gohir.D11G119200, Gohir.D11G169000, Gohir.D11G188800, Gohir.D11G188940, Gohir.D11G296900, Gohir.D12G062550, Gohir.D12G114100, Gohir.D12G267300, Gohir.D12G268300

Kinesin microtubule-based motor protein activities (167):
Gohir.A10G164500, Gohir.D09G066700, Gohir.D11G217000, Gohir.A05G327500, Gohir.A02G179100, Gohir.D04G097300, Gohir.D07G037266, Gohir.A10G080500, Gohir.A02G086900, Gohir.A08G082800, Gohir.D12G230801, Gohir.D05G188400, Gohir.A11G206600, Gohir.D05G221200, Gohir.A10G131200, Gohir.D05G222000, Gohir.A13G189100, Gohir.A05G218500, Gohir.D11G185200, Gohir.A11G081500, Gohir.D06G001900, Gohir.A08G118200, Gohir.A05G023000, Gohir.A11G210000, Gohir.A01G094300,
Gohir.A09G129000, Gohir.A01G094400, Gohir.D11G273200, Gohir.D11G311300, Gohir.D12G224700, Gohir.A05G167600, Gohir.A05G188300, Gohir.A01G122300, Gohir.A03G074500, Gohir.A12G256300, Gohir.D06G019027, Gohir.D10G070800, Gohir.A04G004200, Gohir.D03G101000, Gohir.A03G199200, Gohir.D01G109700, Gohir.D05G099400, Gohir.D05G327700, Gohir.D10G170700, Gohir.D11G275100, Gohir.A05G077400, Gohir.D05G080200, Gohir.D05G208100, Gohir.A11G177400, Gohir.A03G016500,
Gohir.A08G241200, Gohir.D02G088200, Gohir.D12G257600, Gohir.A01G205200, Gohir.A05G099500, Gohir.D04G004800, Gohir.A09G047800, Gohir.D11G267000, Gohir.D09G125000, Gohir.A11G195800, Gohir.D12G267600, Gohir.D01G024000, Gohir.D03G151400, Gohir.D03G063300, Gohir.A09G238500, Gohir.A12G060650, Gohir.A12G222200, Gohir.D11G201800, Gohir.A10G016600, Gohir.D13G029200, Gohir.D02G211800, Gohir.A11G005600, Gohir.A13G031200, Gohir.A03G036500, Gohir.A02G080300,
Gohir.D04G121500, Gohir.D01G194700, Gohir.D01G078800, Gohir.D06G031600, Gohir.A11G295600, Gohir.A05G411200, Gohir.D03G024700, Gohir.D13G196100, Gohir.D08G042700, Gohir.D05G238800, Gohir.A12G085600, Gohir.D05G024500, Gohir.D02G220500, Gohir.A06G006100, Gohir.A04G022500, Gohir.D10G016700, Gohir.D11G323100, Gohir.A01G192600, Gohir.A12G267100, Gohir.D01G003701, Gohir.A09G062600, Gohir.D12G083700, Gohir.D01G078900, Gohir.A11G307601, Gohir.D08G139200,
Gohir.A05G204800, Gohir.A11G271000, Gohir.A11G264900, Gohir.A13G110800, Gohir.D13G113600, Gohir.D08G261900, Gohir.D04G118700, Gohir.A01G036700, Gohir.A13G135300, Gohir.A06G025300, Gohir.D10G157500, Gohir.A01G073700, Gohir.A13G090700, Gohir.D11G281200, Gohir.D04G165900, Gohir.D10G135500, Gohir.D01G177200, Gohir.D11G086100, Gohir.A07G126500, Gohir.D09G061500, Gohir.D10G210800, Gohir.D06G027000, Gohir.A04G082500, Gohir.A01G003700, Gohir.A09G194400,
Gohir.A04G123800, Gohir.A02G156000, Gohir.A12G228300, Gohir.D09G188700, Gohir.D13G139800, Gohir.A05G219500, Gohir.A04G079500, Gohir.D03G131700, Gohir.A09G067100, Gohir.D11G004700, Gohir.A08G031600, Gohir.D06G022400, Gohir.D09G239400, Gohir.D02G046400, Gohir.A06G101402, Gohir.D09G134200, Gohir.D05G385900, Gohir.A09G140300, Gohir.D12G060800, Gohir.D13G096900, Gohir.D08G092200, Gohir.D05G170600, Gohir.D01G060300, Gohir.A04G053900, Gohir.D03G000600,
Gohir.A03G190800, Gohir.D05G191400, Gohir.A07G066700, Gohir.A11G257100, Gohir.D07G130600, Gohir.A07G172732, Gohir.D07G071300, Gohir.A05G236600, Gohir.D05G364900, Gohir.D09G049000, Gohir.A06G032400, Gohir.D11G213200, Gohir.A05G185600, Gohir.A05G130900, Gohir.A10G202600, Gohir.A10G109600, Gohir.A02G040800

Microtubule dynamics (83):
Gohir.D04G160200, Gohir.D05G022500, Gohir.A09G074100, Gohir.A03G140000, Gohir.A02G011100, Gohir.D10G126800, Gohir.D07G072200, Gohir.A03G070800, Gohir.A03G143900, Gohir.D06G100200, Gohir.A03G121700, Gohir.A11G299000, Gohir.D06G136000, Gohir.A03G104600, Gohir.D11G313800, Gohir.D02G154100, Gohir.D08G233100, Gohir.D03G097200, Gohir.A01G217200, Gohir.D05G367300, Gohir.A01G078000, Gohir.A07G028100, Gohir.A08G115200, Gohir.D09G147700, Gohir.D10G032000,
Gohir.D13G022100, Gohir.D07G032200, Gohir.D13G083000, Gohir.D13G189300, Gohir.A13G083100, Gohir.A12G157450, Gohir.A01G199900, Gohir.A13G139000, Gohir.A02G155100, Gohir.D13G174700, Gohir.A07G225200, Gohir.A10G067800, Gohir.A08G216100, Gohir.A12G234000, Gohir.D03G092100, Gohir.A05G021100, Gohir.D05G057100, Gohir.A13G169200, Gohir.D02G162800, Gohir.D02G144600, Gohir.D02G129800, Gohir.A06G044900, Gohir.A06G098218, Gohir.D10G053800, Gohir.A07G067600,
Gohir.D09G073800, Gohir.D01G189900, Gohir.A13G021500, Gohir.A13G181500, Gohir.D07G003900, Gohir.D03G025600, Gohir.D02G011900, Gohir.A03G130400, Gohir.D12G233300, Gohir.D12G154300, Gohir.D02G167000, Gohir.A10G052200, Gohir.A11G249800, Gohir.A10G113800, Gohir.D11G259700, Gohir.A10G031200, Gohir.A03G065600, Gohir.A07G003500, Gohir.A10G140000, Gohir.D10G153300, Gohir.A12G150600, Gohir.D01G065100, Gohir.A06G125600, Gohir.D07G232400, Gohir.D05G237500,
Gohir.A04G018700, Gohir.D13G143800, Gohir.D08G135800, Gohir.A05G235200, Gohir.D03G108700, Gohir.D06G045400, Gohir.D01G205900, Gohir.D10G107200

MapMan bin: Cytoskeleton organisation > microtubular network
Identifier: 20.1
Parent bin: Cytoskeleton organisation
Child terms with annotated genes: Cytoskeleton organisation > microtubular network > alpha-beta-Tubulin heterodimer (60); Cytoskeleton organisation > microtubular network > microtubule Tubulin heterodimer formation (67); Cytoskeleton organisation > microtubular network > Kinesin microtubule-based motor protein activities (167); Cytoskeleton organisation > microtubular network > microtubule dynamics (83)
